Organism: Ursus maritimus. Proteins placed by automatic annotation (unreviewed entries).

Sub-pathway: GDP-L-fucose from GDP-alpha-D-mannose
Step 1 of 2: GDP-mannose 4,6-dehydratase (EC 4.2.1.47). Genes: GMDS (A0A8M1GYU8)
  GDP-alpha-D-mannose = GDP-4-dehydro-alpha-D-rhamnose + H2O [RHEA:23820]
Step 2 of 2: GDP-L-fucose synthase (EC 1.1.1.271). Genes: GFUS (A0A8M1FF92)
  GDP-beta-L-fucose + NADP(+) = GDP-4-dehydro-alpha-D-rhamnose + NADPH + H(+) [RHEA:18885]

Pathway: GDP-L-fucose biosynthesis via de novo pathway (nucleotide-sugar biosynthesis) in Ursus maritimus.
